EMBL GEMs Thioclava indica DT23 4: genome-scale metabolic model of Thioclava indica DT23 4
Built automatically with CarveMe from the RefSeq genome (Machado et al. 2018, PMID 30192979).

The model has 1617 reactions, 1186 metabolites and 865 genes. Metabolites by compartment: cytosol 830, periplasm 197, extracellular space 159.
The model file names no subsystems; reactions are grouped by the subsystem or pathway that their identifiers have in BiGG, VMH, KEGG or MetaCyc, so a group may be only a fragment of its pathway.

Subsystems (reactions, genes):
- Exchange and demand reactions: 158, 0
- Cell Envelope Biosynthesis: 116, 47
- Transport, Inner Membrane: 113, 98
- Glycerophospholipid metabolism: 112, 17
- Cofactor and Prosthetic Group Biosynthesis: 111, 88
- Alternate Carbon Metabolism: 105, 105
- Nucleotide Salvage Pathway: 92, 47
- Transport, Outer Membrane Porin: 75, 4
- Transport: 63, 83
- Membrane Lipid Metabolism: 58, 36
- Inorganic Ion Transport and Metabolism: 30, 28
- Murein Recycling: 28, 22
- Transport, extracellular: 27, 17
- Arginine and proline metabolism: 26, 30
- Oxidative Phosphorylation: 22, 26
- Glycolysis / Gluconeogenesis: 21, 26
- Transport, Outer Membrane: 20, 6
- Purine and Pyrimidine Biosynthesis: 20, 20
- Tyrosine, Tryptophan, and Phenylalanine Metabolism: 20, 27
- Valine, leucine, and isoleucine metabolism: 19, 17
- Reactions with no subsystem: 18, 10
- Histidine metabolism: 15, 19
- PHAs Metabolism: 14, 1
- Pentose phosphate pathway: 14, 13
- Methionine Metabolism: 13, 10
- Threonine and Lysine Metabolism: 12, 17
- Lipopolysaccharide Biosynthesis / Recycling: 11, 10
- Murein Biosynthesis: 11, 10
- Citric Acid Cycle: 10, 12
- Cysteine Metabolism: 10, 16
- Membrane Metabolism: 10, 1
- Pyruvate metabolism: 9, 13
- Folate Metabolism: 9, 10
- 4 hydroxyphenylacetate catabolism: 8, 7
- Carbohydrates and related molecules: 8, 7
- Glycine and Serine Metabolism: 8, 12
- Nitrogen metabolism: 7, 9
- Tyrosine metabolism: 6, 6
- Nucleotides and nucleic acids: 6, 5
- Amino Acid Metabolism: 6, 6
- Lysine metabolism: 6, 8
- NAD Metabolism: 6, 5
- Aromatic Compounds Degradation, B Ketoadipate pathway: 5, 2
- Lipids: 5, 2
- Alanine and Aspartate Metabolism: 5, 8
- Methylglyoxal Metabolism: 5, 7
- Anaplerotic Reactions: 5, 7
- Butanoate metabolism: 4, 4
- Nucleotides: 4, 2
- Amino acids and related molecules: 4, 4
- Glycine, serine and threonine metabolism: 4, 2
- Aromatic Compound degradation: 4, 1
- Energy Metabolism: 4, 3
- Valine, leucine and isoleucine degradation: 4, 3
- Central Metabolism: 4, 7
- Glutamate metabolism: 4, 7
- Fatty Acid Degradation: 3, 4
- Propanoate metabolism: 3, 3
- Lysine biosynthesis: 3, 2
- TCA cycle: 3, 3
- Glycerolipid metabolism: 3, 5
- Sulfur metabolism: 3, 1
- Other Amino Acid Metabolism: 3, 4
- Folate biosynthesis: 3, 1
- Pyrimidine catabolism: 3, 2
- Polyprenyl Metabolism: 3, 2
- Fatty acid activation: 3, 3
- Fatty Acid Metabolism: 3, 0
- Galactose metabolism: 3, 2
- Glyoxylate and dicarboxylate metabolism: 3, 7
- Glycine, serine, alanine, and threonine metabolism: 3, 2
- Vitamins and Cofactor Biosynthesis: 2, 2
- Nucleotide Metabolism: 2, 3
- Tryptophan metabolism: 2, 4
- Alternate Carbon and Nitrogen source, Amines and Polyamines Metabolism: 2, 3
- Riboflavin metabolism: 2, 2
- Fructose and mannose metabolism: 2, 2
- Putative Transporters: 2, 0
- Glyoxylate Metabolism: 2, 2
- Glutathione metabolism: 2, 1
- Membrane bioenergetics: 2, 1
- Biomass and maintenance functions: 2, 3
- Respiration: 2, 2
- Benzoate degradation: 1, 2
- Urea cycle and metabolism of amino groups: 1, 1
- Carbohydrate Metabolism: 1, 0
- Coenzymes and prosthetic groups: 1, 1
- Purine metabolism (De novo): 1, 2
- Stickland Reaction: 1, 1
- Redox Metabolism: 1, 3
- Fatty acid synthesis: 1, 0
- Methane metabolism: 1, 6
- Photosynthesis: 1, 0
- Glycolysis: 1, 2
- One carbon pool by folate: 1, 1
- Purine metabolism: 1, 1
- Terpenoid backbone biosynthesis: 1, 1
- Citrate cycle (TCA cycle): 1, 1
- Channel-type facilitator: 1, 5
- Starch and sucrose metabolism: 1, 2
- Inositol phosphate metabolism: 1, 0
- 1 2 Propanediol Catabolism: 1, 1
- Inositol Metabolism: 1, 1
- Other: 1, 0
- Aromatic Acid Breakdown: 1, 1
- Calvin cycle/Pentose phosphate pathway: 1, 0
- Vitamin B6 metabolism: 1, 1
- Pyridoxine Metabolism: 1, 1
- Carbon fixation: 1, 2
- Pentose and glucuronate interconversions: 1, 1
- Alanine, aspartate and glutamate metabolism: 1, 1
- Oxidoreduction of electron transfer metabolites: 1, 1
- SUCC transport: 1, 1
- Cofactor and Prosthetic Group Metabolism: 1, 3
- Pyrimidine metabolism: 1, 1
- UREA CYCLE: 1, 3
- Transport, ABC system: 1, 5

Biomass reaction Biomass reaction: 0.000215957 10-Formyltetrahydrofolate + 0.497466 L-Alanine + 0.000215957 S-Adenosyl-L-methionine + 0.286451 L-Arginine + 0.233442 L-Asparagine + 0.233442 L-Aspartate + 52.4155 ATP + 0.00504062 Calcium + 0.00504062 Chloride + 0.000557809 Coenzyme A + 9.68419e-05 Co2+ + 0.129292 CTP + 0.000686609 Cu2+ + 0.0886878 L-Cysteine + 0.0253397 DATP + 0.0261638 DCTP + 0.0261638 DGTP + 0.0253397 DTTP + 0.000215957 Flavin adenine dinucleotide oxidized + 0.00650293 Fe2+ + 0.00756142 Fe3+ + 0.254849 L-Glutamine + 0.254849 L-Glutamate + 0.59329 Glycine + 0.208303 GTP + 47.0666 H2O + 0.0917461 L-Histidine + 0.281354 L-Isoleucine + 0.189029 Potassium + 0.436303 L-Leucine + 0.332324 L-Lysine + 0.148832 L-Methionine + 0.00840103 Magnesium + 0.000215957 5,10-Methylenetetrahydrofolate + 0.000669178 Mn2+ + 9.68419e-05 Menaquinol 8 + 0.00177318 Nicotinamide adenine dinucleotide + 0.000432883 Nicotinamide adenine dinucleotide phosphate + 0.179414 L-Phenylalanine + 0.214074 L-Proline + 0.000215957 Pyridoxal 5'-phosphate + 0.000215957 Riboflavin + 0.208977 L-Serine + 0.004201 Sulfate + 0.000215957 5,6,7,8-Tetrahydrofolate + 0.000215957 Thiamine diphosphate + 0.245675 L-Threonine + 0.0550478 L-Tryptophan + 0.133541 L-Tyrosine + 0.0968419 Undecaprenyl-diphospho-N-acetylmuramoyl-(N-acetylglucosamine)-L-ala-D-glu-meso-2,6-diaminopimeloyl-D-ala-D-ala + 0.139553 UTP + 0.409798 L-Valine + 0.000330231 Zinc => 52.2462 ADP + 52.2462 H+ + 52.242 Phosphate + 0.749462 Diphosphate